Organism: Rattus norvegicus (translated from human by orthology)
Evidence: text mining, prediction, high-throughput screens or automatic expansion of pathway diagrams; not curated as such by hand

Text-mined or predicted regulation:
- Egr1 induces transcription of [this gene product] [ExTRI, PAZAR, DoRothEA confidence D; PMID 16858414]
- Grhl2 induces transcription of [this gene product] [ExTRI; PMID 22696678]
- Smad3 (SMAD family member 3) represses transcription of [this gene product] [GEREDB; PMID 19597490]
- Smad4 (SMAD family member 4) represses transcription of [this gene product] [GEREDB; PMID 19597490]
- Transcription factors without a cited paper, each regulates transcription of [this gene product]: Fos, Prdm14, Tfap2c [PAZAR, DoRothEA confidence D]; Hnf4a [ARACNe-GTEx, PAZAR, DoRothEA confidence D]

Target: Cldn3
Identifier: Q63400
Protein name: Claudin-3